Organism: Kosakonia arachidis. Proteins placed by automatic annotation (unreviewed entries).

Sub-pathway: GMP from guanine
Step 1 of 1: hypoxanthine phosphoribosyltransferase (EC 2.4.2.8); xanthine phosphoribosyltransferase (EC 2.4.2.22). Genes: gpt (SAMN05192562_10158, A0A1I6XLM3)
  GMP + diphosphate = guanine + 5-phospho-alpha-D-ribose 1-diphosphate [RHEA:25424]
  IMP + diphosphate = hypoxanthine + 5-phospho-alpha-D-ribose 1-diphosphate [RHEA:17973]
  XMP + diphosphate = xanthine + 5-phospho-alpha-D-ribose 1-diphosphate [RHEA:10800]

Not placed at a step:
Member: inosine kinase (EC 2.7.1.73). Genes: gsk (SAMN05192562_101238, A0A1I6XX07)
  guanosine + ATP = GMP + ADP + H(+) [RHEA:27710]
  inosine + ATP = IMP + ADP + H(+) [RHEA:21140]

Pathway: GMP biosynthesis via salvage pathway (purine metabolism) in Kosakonia arachidis.
